MapMan bin: Chromatin organisation > post-translational histone modification > histone lysine methylation > class-I histone methyltransferase activities > PRC2 histone methylation complex > VRN/FIS/EMF core subcomplexes > component MSI1
Species: Chara braunii
Database: MapMan bin assignment (PLAZA 5.0)
Identifier: 12.3.3.2.1.1.1
Parent bin: Chromatin organisation > post-translational histone modification > histone lysine methylation > class-I histone methyltransferase activities > PRC2 histone methylation complex > VRN/FIS/EMF core subcomplexes

Genes assigned to this bin (1):
- CBR_g24066
